Pyridoxine 5'-phosphate biosynthesis in Flavobacterium microcysteis

Class: Cofactor biosynthesis. Proteins placed by automatic annotation (unreviewed entries).

Sub-pathway: pyridoxine 5'-phosphate from D-erythrose 4-phosphate
Step 3 of 5: phosphoserine transaminase (EC 2.6.1.52). Genes: serC (FJA49_12525, A0A501Q2J4)
  4-(phosphooxy)-L-threonine + 2-oxoglutarate = (R)-3-hydroxy-2-oxo-4-phosphooxybutanoate + L-glutamate [RHEA:16573]
  O-phospho-L-serine + 2-oxoglutarate = 3-phosphooxypyruvate + L-glutamate [RHEA:14329]
Step 5 of 5: pyridoxine 5'-phosphate synthase (EC 2.6.99.2). Genes: pdxJ (FJA49_15280, A0A501Q0L1)
  3-amino-2-oxopropyl phosphate + 1-deoxy-D-xylulose 5-phosphate = pyridoxine 5'-phosphate + phosphate + 2 H2O + H(+) [RHEA:15265]
